Organism: Candidatus Velamenicoccus archaeovorus LiM, genome GCF_004102945.1 (Other_Bacteria); 10 of 11 orthologous groups of one pathway present.

- PrsA, Phosphoribosylpyrophosphate synthetase (COG0462; EC 2.7.6.1): BU251_RS00595 (WP_128698980.1, 317 aa)
- HisG, ATP phosphoribosyltransferase (COG0040; EC 2.4.2.17): BU251_RS00555 (WP_128700920.1, 295 aa)
- HisI1, Phosphoribosyl-AMP cyclohydrolase (COG0139; EC 3.5.4.19): BU251_RS04975 (WP_128699818.1, 116 aa)
- HisA, Phosphoribosylformimino-5-aminoimidazole carboxamide ribonucleotide (ProFAR) isomerase (COG0106; EC 5.3.1.16): BU251_RS04985 (WP_128699821.1, 258 aa)
- HisF, Imidazole glycerol-phosphate, synthase subunit (COG0107; EC 4.3.2.10): BU251_RS04980 (WP_128699819.1, 254 aa)
- HisH, Imidazole glycerol-phosphate synthase, glutamine amidotransferase subunit (COG0118; EC 4.3.2.10): BU251_RS04990 (WP_228767778.1, 204 aa)
- HisB2, Imidazole glycerol-phosphate dehydratase (COG0131; EC 4.2.1.19): BU251_RS04995 (WP_128699823.1, 199 aa)
- HisB1/GmhB, Histidinol phosphatase, HAD superfamily (COG0241; EC 3.1.3.15): BU251_RS04200 (WP_128699645.1, 185 aa)
- HIS2, Histidinol phosphatase, PHP family (COG1387; EC 3.1.3.15): BU251_RS04420 (WP_128699687.1, 214 aa), BU251_RS04540 (WP_128699709.1, 570 aa)
- HisD, Histidinol dehydrogenase (COG0141; EC 1.1.1.23): BU251_RS05000 (WP_128699825.1, 410 aa)
Not found in this genome: HisI2 (COG0140)

Pathway or system: Histidine biosynthesis.
